Tetrahydromonapterin Biosynthesis (SMP0471132)

Organism: Tannerella forsythia
Category: Metabolite Pathway / Metabolic
Propagated by homology from SMP0002057

Description:
This pathway demonstrates the biosynthesis of tetrahydromonapterin in E.coli. However, it is still unclear about biological role of tetrahydromonapterin. GTP cyclohydrolase 1 generates formic acid and 7,8-dihydroneopterin 3'-triphosphate with cofactor GTP and water. 7,8-dihydroneopterin 3'-triphosphate is converted to dihydromonapterin-triphosphate by d-erythro-7,8-dihydroneopterin triphosphate epimerase (folX). Later, dihydromonapterin-triphosphate is hydroxylated to dihydromethysticin, and eventually form tetrahydromonapterin via dihydromonapterin reductase (folM) with cofactor NADPH.

Compounds and other labels in the diagram:
7,8-dihydroneopterin 3'-triphosphate; Dihydromethysticin; Dihydromonapterin-triphosphate; Formic acid; NADP; NADPH; Tetrahydromonapterin